Organism: Vanilla planifolia
Source: MapMan bin assignment (PLAZA 5.0)

Genes assigned to this bin (2):
- HPP92_011727
- HPP92_013523

MapMan bin: Cellular respiration > oxidative phosphorylation > cytochrome c oxidase complex > core components > component COX5c
Identifier: 2.4.5.1.5
Parent bin: Cellular respiration > oxidative phosphorylation > cytochrome c oxidase complex > core components
